Organism: Streptomyces cahuitamycinicus. Proteins placed by automatic annotation (unreviewed entries).

Sub-pathway: (S)-malate from isocitrate
Step 2 of 2: malate synthase (EC 2.3.3.9). Genes: C1J00_33875 (A0A2N8TG02)
  glyoxylate + acetyl-CoA + H2O = (S)-malate + CoA + H(+) [RHEA:18181]

Pathway: glyoxylate cycle (carbohydrate metabolism) in Streptomyces cahuitamycinicus.
